Tryptophan metabolism - Mycolicibacterium insubricum
KEGG pathway mij00380
Organism: Mycolicibacterium insubricum (Prokaryotes > Bacteria > Actinomycetota > Mycolicibacterium)
The steps and any description are KEGG's general ones. This genome's genes are matched to them by orthology.
Class: Metabolism > Amino acid metabolism

[Reactions]
* 3-Hydroxyanthranilate => Cinnavalininate. 2 3-Hydroxyanthranilate + 4 Oxygen <=> Cinnavalininate + 2 Superoxide + 2 Hydrogen peroxide + 2 H+ (R02670, EC 1.11.1.21). Catalysed by catalase-peroxidase: katG1 (MINS_27640).
* Indole-3-acetaldehyde => Indole-3-acetate. Indole-3-acetaldehyde + NAD+ + H2O <=> Indole-3-acetate + NADH + H+ (R02678, EC 1.2.1.3). Catalysed by aldehyde dehydrogenase (NAD+): MINS_07460, MINS_08420, MINS_17570, MINS_18110, aldA_1 (MINS_19460), MINS_27130, aldA_2 (MINS_28740), MINS_35560, MINS_35620, MINS_42100, MINS_42520.
* (Indol-3-yl)acetamide => Indole-3-acetate. (Indol-3-yl)acetamide + H2O <=> Indole-3-acetate + Ammonia (R03096, EC 3.5.1.4). Catalysed by amidase: amiC (MINS_20940), amiA2 (MINS_32990), amiB2 (MINS_37040).
* 3-Hydroxykynurenamine => 4,8-Dihydroxyquinoline. 3-Hydroxykynurenamine + Oxygen <=> 4,8-Dihydroxyquinoline + Ammonia + Hydrogen peroxide (R04907, EC 1.4.3.4). Catalysed by monoamine oxidase: MINS_05610, MINS_18060.
* 2-Oxoadipate => Glutaryl-CoA. 2-Oxoadipate + CoA + NAD+ <=> Glutaryl-CoA + CO2 + NADH + H+ (R01933, EC 1.2.1.-). Catalysed by dihydrolipoyl dehydrogenase: lpdA (MINS_10850); 2-oxoglutarate dehydrogenase E2 component (dihydrolipoamide succinyltransferase): sucB (MINS_17190).
* Crotonoyl-CoA => (S)-3-Hydroxybutanoyl-CoA. (S)-3-Hydroxybutanoyl-CoA <=> Crotonoyl-CoA + H2O (R03026, EC 4.2.1.17). Catalysed by enoyl-CoA hydratase: echA17 (MINS_19340), MINS_24510, MINS_34410, MINS_38870; 3-hydroxyacyl-CoA dehydrogenase / enoyl-CoA hydratase / 3-hydroxybutyryl-CoA epimerase: MINS_40870.
* (S)-3-Hydroxybutanoyl-CoA => Acetoacetyl-CoA. (S)-3-Hydroxybutanoyl-CoA + NAD+ <=> Acetoacetyl-CoA + NADH + H+ (R01975, EC 1.1.1.35). Catalysed by 3-hydroxyacyl-CoA dehydrogenase / enoyl-CoA hydratase / 3-hydroxybutyryl-CoA epimerase: MINS_40870.
* Acetoacetyl-CoA => Acetyl-CoA. 2 Acetyl-CoA <=> CoA + Acetoacetyl-CoA (R00238, EC 2.3.1.16, 2.3.1.9). Catalysed by acetyl-CoA C-acetyltransferase: MINS_00060, MINS_02550, MINS_06290, MINS_08400, MINS_08560, MINS_27010, MINS_36310, MINS_38790, MINS_40010, MINS_40880, MINS_42060, MINS_42300, MINS_43110.
* 5-Hydroxykynurenamine => 4,6-Dihydroxyquinoline. 5-Hydroxykynurenamine + H2O + Oxygen <=> 4,6-Dihydroxyquinoline + Ammonia + Hydrogen peroxide + H2O (R04908, EC 1.4.3.4). Catalysed by monoamine oxidase: MINS_05610, MINS_18060.
* Serotonin => 5-Hydroxyindoleacetaldehyde. Serotonin + H2O + Oxygen <=> 5-Hydroxyindoleacetaldehyde + Ammonia + Hydrogen peroxide (R02908, EC 1.4.3.4). Catalysed by monoamine oxidase: MINS_05610, MINS_18060.
* 5-Hydroxyindoleacetaldehyde => 5-Hydroxyindoleacetate. 5-Hydroxyindoleacetaldehyde + NAD+ + H2O <=> 5-Hydroxyindoleacetate + H+ + NADH (R04903, EC 1.2.1.3). Catalysed by aldehyde dehydrogenase (NAD+): MINS_07460, MINS_08420, MINS_17570, MINS_18110, aldA_1, MINS_27130, aldA_2, MINS_35560, MINS_35620, MINS_42100, MINS_42520.
* Melatonin => 6-Hydroxymelatonin. Melatonin + [Reduced NADPH---hemoprotein reductase] + Oxygen <=> 6-Hydroxymelatonin + [Oxidized NADPH---hemoprotein reductase] + H2O (R03629, EC 1.14.14.1). Catalysed by cytochrome P450 / NADPH-cytochrome P450 reductase: cypD (MINS_17710).
* Tryptamine => Indole-3-acetaldehyde. Tryptamine + H2O + Oxygen <=> Indole-3-acetaldehyde + Ammonia + Hydrogen peroxide (R02173, EC 1.4.3.4). Catalysed by monoamine oxidase: MINS_05610, MINS_18060.
